Pathway: Monobactam biosynthesis - Clostridium tyrobutyricum
KEGG pathway ctyk00261
Organism: Clostridium tyrobutyricum (Prokaryotes > Bacteria > Clostridia > Clostridium)
Derived from the reference map by orthology, which does not show that the pathway is active here.
Class: Metabolism > Biosynthesis of other secondary metabolites

Monobactams are beta-lactam antibiotics containing a monocyclic beta-lactam nucleus, which is structurally different from penicillin and cephalosporin core structures with another fused ring. This diagram shows biosynthesis of nocardicin A, a naturally occurring monobactam, via the pentapeptide formed by condensation of L-4-hydroxyphenylglycine (L-pHPG), L-arginine and L-serine. Other naturally occurring monobactams are also shown but the biosynthetic pathway is not yet fully characterized. Sulfazecin and other 3-aminomonobactamic acid derivatives are derived from serine or threonine, and tabtoxinine-beta-lactam is a phytotoxin. Aztreonam, a synthetic monobactam originally isolated as SQ 26,180 from Chromobacterium violaceum, is the first clinically used monobactam.

## Reactions
* L-Aspartate => 4-Phospho-L-aspartate. ATP + L-Aspartate <=> ADP + 4-Phospho-L-aspartate (R00480, EC 2.7.2.4). Catalysed by aspartate kinase: dapG (CTK_C17700), lysC (CTK_C26890).
* Sulfate => Adenylyl sulfate. ATP + Sulfate <=> Diphosphate + Adenylyl sulfate (R00529, EC 2.7.7.4). Catalysed by bifunctional enzyme CysN/CysC: cysN (CTK_C12920); sulfate adenylyltransferase subunit 2: cysD (CTK_C12910).
* Pyruvate + L-Aspartate 4-semialdehyde => (2S,4S)-4-Hydroxy-2,3,4,5-tetrahydrodipicolinate. L-Aspartate 4-semialdehyde + Pyruvate <=> (2S,4S)-4-Hydroxy-2,3,4,5-tetrahydrodipicolinate + H2O (R10147, EC 4.3.3.7). Catalysed by 4-hydroxy-tetrahydrodipicolinate synthase: dapA (CTK_C25180).
* (2S,4S)-4-Hydroxy-2,3,4,5-tetrahydrodipicolinate => 2,3,4,5-Tetrahydrodipicolinate. 2,3,4,5-Tetrahydrodipicolinate + NAD+ + H2O <=> (2S,4S)-4-Hydroxy-2,3,4,5-tetrahydrodipicolinate + NADH + H+ (R04198, EC 1.17.1.8). Catalysed by 4-hydroxy-tetrahydrodipicolinate reductase: dapB (CTK_C25190).
* (2S,4S)-4-Hydroxy-2,3,4,5-tetrahydrodipicolinate => 2,3,4,5-Tetrahydrodipicolinate. 2,3,4,5-Tetrahydrodipicolinate + NADP+ + H2O <=> (2S,4S)-4-Hydroxy-2,3,4,5-tetrahydrodipicolinate + NADPH + H+ (R04199, EC 1.17.1.8). Catalysed by 4-hydroxy-tetrahydrodipicolinate reductase: dapB.

## Other genes on the map
* asd (CTK_C25170): aspartate-semialdehyde dehydrogenase [K00133; EC 1.2.1.11]
